Organism: Rugamonas rivuli. Proteins placed by automatic annotation (unreviewed entries).

Sub-pathway: CTP from cytidine
Step 1 of 3: uridine/cytidine kinase (EC 2.7.1.48). Genes: udk (GEV01_12460, A0A843S7E3)
  cytidine + ATP = CMP + ADP + H(+) [RHEA:24674]
  uridine + ATP = UMP + ADP + H(+) [RHEA:16825]

Pathway: CTP biosynthesis via salvage pathway (pyrimidine metabolism) in Rugamonas rivuli.
